# Frzb
Organism: Mus musculus (translated from human by orthology)
Identifier: P97401
Protein name: Secreted frizzled-related protein 3

Regulation collected from pathway and interaction resources:
- Signalling regulators without a cited paper, each inhibits Frzb: Fst [KEGG]
- Gli1 (Transcription activator GLI1) induces transcription of Frzb [ExTRI, GEREDB, NTNU.Curated; PMID 16328026, 17035233]
- Ar (Androgen receptor) regulates transcription of Frzb [HTRIdb; PMID 20610535]
- Bcl11a (BCL11 transcription factor A) induces transcription of Frzb [Pavlidis2021; PMID 22491945]
- Creb1 (Cyclic AMP-responsive element-binding protein 1) induces transcription of Frzb [ExTRI, NTNU.Curated; PMID 12813463]
- Mef2c induces transcription of Frzb [Pavlidis2021; PMID 22161640]
- Tbx2 (T-box transcription factor TBX2) represses transcription of Frzb [GOA; PMID 27720610]